Carbohydrate-active enzymes of one genome, by CAZy family (locus or protein name [GenBank protein]).
Glycoside Hydrolases (GH) in 16 proteins; GlycosylTransferases (GT) in 38 proteins; Carbohydrate Esterases (CE) in 2 proteins; Carbohydrate-Binding Modules (CBM) in 6 proteins

GH2 (1): DDU33_10065 [AWI51805.1]
GH3 (1): DDU33_06415 [AWI51133.1]
GH13 (2): DDU33_09930 (TreC) [AWI51781.1]; DDU33_04220 [AWI50739.1]
GH23 (3): DDU33_08635 [AWI51993.1]; DDU33_04725 [AWI50828.1]; DDU33_02245 [AWI50385.1]
GH24 (1): DDU33_07900 [AWI51412.1]
GH32 (1): DDU33_04480 [AWI50791.1]
GH36 (1): DDU33_10085 [AWI52003.1]
GH77 (1): DDU33_04180 [AWI50732.1]
GH102 (1): DDU33_09970 [AWI51787.1]
GH103 (1): DDU33_08310 [AWI51479.1]
GHnc (1): DDU33_02010 (MltG) [AWI50344.1]
GT2 (9): DDU33_10145 [AWI51819.1]; DDU33_01345 [AWI50229.1]; DDU33_10175 [AWI51825.1]; DDU33_05915 [AWI51041.1]; DDU33_01340 [AWI50228.1]; DDU33_01745 [AWI50302.1]; DDU33_04175 (fragment) [AWI51966.1]; DDU33_05910 [AWI51040.1]; DDU33_01335 [AWI50227.1]
GT4 (1): DDU33_02495 [AWI50434.1]
GT4+GT4 (1): DDU33_01360 [AWI50232.1]
GT5 (1): DDU33_08330 [AWI51483.1]
GT8 (2): DDU33_09405 [AWI51683.1]; DDU33_01255 [AWI50211.1]
GT9 (5): DDU33_00485 [AWI50066.1]; DDU33_03895 (WaaF) [AWI50687.1]; DDU33_10135 [AWI51817.1]; DDU33_06635 [AWI51173.1]; DDU33_03830 [AWI50675.1]
GT19 (1): DDU33_04985 [AWI50872.1]
GT25 (3): DDU33_06445 [AWI51139.1]; DDU33_10615 (fragment) [AWI51903.1]; DDU33_05900 [AWI51038.1]
GT28 (1): DDU33_04330 (MurG) [AWI50761.1]
GT30 (1): DDU33_00040 [AWI49984.1]
GT32 (1): DDU33_01450 [AWI50249.1]
GT35 (2): DDU33_04230 [AWI50741.1]; DDU33_08335 [AWI51484.1]
GT41 (1): DDU33_01930 [AWI50334.1]
GT51 (3): DDU33_06225 [AWI51099.1]; DDU33_01790 (MrcB) [AWI50311.1]; DDU33_09760 [AWI51749.1]
GT107+GT107 (1): DDU33_03115 [AWI50545.1]
GT119 (2): DDU33_02430 [AWI50421.1]; DDU33_01270 (FtsW) [AWI50214.1]
GT121 (1): DDU33_00045 [AWI49985.1]
GT129 (1): DDU33_05905 [AWI51039.1]
GTnc (1): DDU33_06640 [AWI51174.1]
CE9 (1): DDU33_07390 [AWI51319.1]
CE11 (1): DDU33_04360 (LpxC) [AWI50767.1]
CBM48+GH13 (2): DDU33_08315 [AWI51480.1]; DDU33_08320 (GlgX) [AWI51481.1]
CBM50 (4): DDU33_01040 [AWI50169.1]; DDU33_01710 [AWI50295.1]; DDU33_00020 [AWI49980.1]; DDU33_01030 [AWI50167.1]

This is Actinobacillus porcitonsillarum 9953L55.